Organism: Dioscorea dumetorum
Source: MapMan bin assignment (PLAZA 5.0)

Genes assigned to this bin (3):
- DDU693G0585
- DDU396G0010
- DDU404G0002

MapMan bin: Cytoskeleton organisation > microtubular network > microtubule Tubulin heterodimer formation > gamma-Tubulin Ring Complex (gamma-TuRC) > component GCP5
Identifier: 20.1.2.1.5
Parent bin: Cytoskeleton organisation > microtubular network > microtubule Tubulin heterodimer formation > gamma-Tubulin Ring Complex (gamma-TuRC)
